A KEGG organism pathway
Organism: Drosophila melanogaster (fruit fly) (Eukaryotes > Animals > Insects > Diptera)
Genes are placed on KEGG's reference pathway by orthology. The organism may not use every step.

[Reaction sequence 1 (genes listed for only part of it)]
(1) Heparan sulfate <=> (GlcA)2 (GlcN)1 (GlcNAc)1 (LIdoA)1 (S)4. Reaction R07811. No gene is listed for this step.
(2) (GlcA)2 (GlcN)1 (GlcNAc)1 (LIdoA)1 (S)4 => (GlcA)2 (GlcN)1 (GlcNAc)1 (LIdoA)1 (S)3. G13034 + H2O <=> G13035 + Sulfate (R07812, EC 3.1.6.13). Catalysed by iduronate 2-sulfatase: Ids (Dmel_CG12014).
(3) (GlcA)2 (GlcN)1 (GlcNAc)1 (LIdoA)1 (S)3 => (GlcA)2 (GlcN)1 (GlcNAc)1 (S)3. G13035 + H2O <=> G13036 + L-Iduronic acid (R07813, EC 3.2.1.76). Catalysed by L-iduronidase: Idua (Dmel_CG6201).
(4) (GlcA)2 (GlcN)1 (GlcNAc)1 (S)3 => (GlcA)2 (GlcN)1 (GlcNAc)1 (S)2. G13036 + H2O <=> G13037 + Sulfate (R07814, EC 3.10.1.1). Catalysed by N-sulfoglucosamine sulfohydrolase: Sgsh (Dmel_CG14291).
(5) (GlcA)2 (GlcN)1 (GlcNAc)1 (S)2 => (GlcA)2 (GlcNAc)2 (S)2. Acetyl-CoA + G13037 <=> CoA + G13038 (R07815, EC 2.3.1.78). Catalysed by heparan-alpha-glucosaminide N-acetyltransferase: Hgsnat (Dmel_CG6903).
(6) (GlcA)2 (GlcNAc)2 (S)2 => (GlcA)2 (GlcNAc)1 (S)2. G13038 + H2O <=> G13039 + N-Acetyl-D-glucosamine (R07816, EC 3.2.1.50). Catalysed by alpha-N-acetylglucosaminidase: Naglu (Dmel_CG13397).
(7) (GlcA)2 (GlcNAc)1 (S)2 => (GlcA)2 (GlcNAc)1 (S)1. Reaction R07817. No gene is listed for this step.
(8) (GlcA)2 (GlcNAc)1 (S)1 => (GlcA)1 (GlcNAc)1 (S)1. G13040 + H2O <=> G09660 + D-Glucuronate (R07818, EC 3.2.1.31). Catalysed by beta-glucuronidase: CG15117 (Dmel_CG15117), betaGlu (Dmel_CG2135).
(9) (GlcA)1 (GlcNAc)1 (S)1 => (GlcA)1 (GlcNAc)1. G09660 + H2O <=> G02632 + Sulfate (R07819, EC 3.1.6.14). Catalysed by N-acetylglucosamine-6-sulfatase: CG18278 (Dmel_CG18278), CG30059 (Dmel_CG30059).

[Reaction sequence 2 (genes listed for only part of it)]
(1) Keratan sulfate => (Gal)2 (GlcNAc)2 (S)3. Reaction R07805. No gene is listed for this step.
(2) (Gal)2 (GlcNAc)2 (S)3 => (Gal)2 (GlcNAc)2 (S)2. Reaction R07806. No gene is listed for this step.
(3) (Gal)2 (GlcNAc)2 (S)2 => (Gal)1 (GlcNAc)2 (S)2. G01977 + H2O <=> G13073 + D-Galactose (R07807, EC 3.2.1.23). Catalysed by beta-galactosidase: Ect3 (Dmel_CG3132), Gal (Dmel_CG9092).
(4) (Gal)1 (GlcNAc)2 (S)2 => (Gal)1 (GlcNAc)2 (S)1. G13073 + H2O <=> G13074 + Sulfate (R07808, EC 3.1.6.14). Catalysed by N-acetylglucosamine-6-sulfatase: CG18278, CG30059.
(5) (Gal)1 (GlcNAc)2 (S)1 => (Gal)1 (GlcNAc)1 (S)1. G13074 + H2O <=> G01391 + N-Acetyl-D-glucosamine (R07809, EC 3.2.1.52). Catalysed by hexosaminidase: Hexo1 (Dmel_CG1318), Hexo2 (Dmel_CG1787).
  Alternative to steps 4-5: (Gal)1 (GlcNAc)2 (S)2 => (Gal)1 (GlcNAc)1 (S)1. G13073 + H2O <=> G01391 + N-Acetyl-D-glucosamine 6-sulfate (R07810, EC 3.2.1.52). Catalysed by hexosaminidase: Hexo1, Hexo2.

[Reaction sequence 3 (genes listed for only part of it)]
(1) Dermatan sulfate => (GalNAc)2 (GlcA)1 (LIdoA)1 (S)3. Reaction R07820. No gene is listed for this step.
(2) (GalNAc)2 (GlcA)1 (LIdoA)1 (S)3 => (GalNAc)2 (GlcA)1 (LIdoA)1 (S)2. G13041 + H2O <=> G13042 + Sulfate (R07821, EC 3.1.6.13). Catalysed by iduronate 2-sulfatase: Ids.
(3) (GalNAc)2 (GlcA)1 (LIdoA)1 (S)2 => (GalNAc)2 (GlcA)1 (S)2. G13042 + H2O <=> G12336 + L-Iduronic acid (R07822, EC 3.2.1.76). Catalysed by L-iduronidase: Idua.
(4) (GalNAc)2 (GlcA)1 (S)2 => (GalNAc)2 (GlcA)1 (S)1. G12336 + H2O <=> G13043 + Sulfate (R07823, EC 3.1.6.12). Catalysed by arylsulfatase B: CG7402 (Dmel_CG7402), CG8646 (Dmel_CG8646).
(5) (GalNAc)2 (GlcA)1 (S)1 => DWA-2. Reaction R07824. No gene is listed for this step.

[Further reactions]
  (GlcA)2 (GlcNAc)2 => (GlcA)1 (GlcNAc)2. G00526 + H2O <=> G00711 + D-Glucuronate (R10830, EC 3.2.1.31). Catalysed by beta-glucuronidase: CG15117, betaGlu.

[Compounds on the reference map, across all species]
Dermatan sulfate; Keratan sulfate; Chondroitin 4-sulfate; Heparan sulfate; (GlcA)2 (GlcNAc)2; (GlcA)1 (GlcNAc)2; DWA-2; (Gal)1 (GlcNAc)1 (S)1; (Gal)2 (GlcNAc)2 (S)3; (Gal)2 (GlcNAc)2 (S)2; (GlcA)1 (GlcNAc)1; (GlcA)1 (GlcNAc)1 (S)1; (GlcA)1 (GlcNAc)1; Hyaluronic acid; (GalNAc)2 (GlcA)1 (S)2; (GlcA)2 (GlcN)1 (GlcNAc)1 (LIdoA)1 (S)4; (GlcA)2 (GlcN)1 (GlcNAc)1 (LIdoA)1 (S)3; (GlcA)2 (GlcN)1 (GlcNAc)1 (S)3; (GlcA)2 (GlcN)1 (GlcNAc)1 (S)2; (GlcA)2 (GlcNAc)2 (S)2; (GlcA)2 (GlcNAc)1 (S)2; (GlcA)2 (GlcNAc)1 (S)1; (GalNAc)2 (GlcA)1 (LIdoA)1 (S)3; (GalNAc)2 (GlcA)1 (LIdoA)1 (S)2; (GalNAc)2 (GlcA)1 (S)1; (Gal)1 (GlcNAc)2 (S)2; (Gal)1 (GlcNAc)2 (S)1

The pathway described above: Glycosaminoglycan degradation - Drosophila melanogaster (fruit fly)
KEGG pathway dme00531
Class: Metabolism > Glycan biosynthesis and metabolism

[Related pathways]
  Glycosaminoglycan biosynthesis - chondroitin sulfate / dermatan sulfate; Glycosaminoglycan biosynthesis - heparan sulfate / heparin

[References]
  Greiling H et al. Increased urinary excretion of keratan sulfate in fucosidosis. J Clin Chem Clin Biochem 16:329-34 (1978) PMID:27570
  Fuchs W et al. Intralysosomal formation and metabolic fate of N-acetylglucosamine 6-sulfate from keratan sulfate. Eur J Biochem 151:551-6 (1985) PMID:3161730
